UDP-alpha-D-glucuronate biosynthesis in Saccharothrix tamanrassetensis

Class: Nucleotide-sugar biosynthesis. Proteins placed by automatic annotation (unreviewed entries).

Sub-pathway: UDP-alpha-D-glucuronate from UDP-alpha-D-glucose
Step 1 of 1: UDP-glucose 6-dehydrogenase (EC 1.1.1.22). Genes: FHS29_003904 (A0A841CIP8), FHS29_005373 (A0A841CQY1), FHS29_006858 (A0A841CWA1), FHS29_007000 (A0A841CWJ4)
  UDP-alpha-D-glucose + 2 NAD(+) + H2O = UDP-alpha-D-glucuronate + 2 NADH + 3 H(+) [RHEA:23596]
